Coenzyme A biosynthesis in Gordonia sihwensis NBRC 108236

Class: Cofactor biosynthesis. Proteins placed by automatic annotation (unreviewed entries).

Sub-pathway: CoA from (R)-pantothenate
Step 1 of 5: pantothenate kinase (EC 2.7.1.33). Genes: coaX (GSI01S_12_00190, L7LI39), coaA (GSI01S_39_00210, L7LP16)
  (R)-pantothenate + ATP = (R)-4'-phosphopantothenate + ADP + H(+) [RHEA:16373]
Step 3 of 5: phosphopantothenoylcysteine decarboxylase (EC 4.1.1.36); phosphopantothenate--cysteine ligase (CTP) (EC 6.3.2.5). Genes: coaBC (GSI01S_03_00310, L7LHK8)
  N-[(R)-4-phosphopantothenoyl]-L-cysteine + H(+) = (R)-4'-phosphopantetheine + CO2 [RHEA:16793]
  (R)-4'-phosphopantothenate + L-cysteine + CTP = N-[(R)-4-phosphopantothenoyl]-L-cysteine + CMP + diphosphate + H(+) [RHEA:19397]
Step 4 of 5: pantetheine-phosphate adenylyltransferase (EC 2.7.7.3). Genes: coaD (GSI01S_15_01260, L7LKH2)
  (R)-4'-phosphopantetheine + ATP + H(+) = 3'-dephospho-CoA + diphosphate [RHEA:19801]
Step 5 of 5: dephospho-CoA kinase (EC 2.7.1.24). Genes: coaE (GSI01S_07_00510, L7LG70)
  3'-dephospho-CoA + ATP = ADP + CoA + H(+) [RHEA:18245]
